Organism: Vanilla planifolia
Source: MapMan bin assignment (PLAZA 5.0)

Genes assigned to this bin (1):
- HPP92_021964

MapMan bin: DNA damage response > nonhomologous end-joining (NHEJ) repair > LIG4-XRCC4 ligase complex > DNA ligase component LIG4
Identifier: 14.4.3.1
Parent bin: DNA damage response > nonhomologous end-joining (NHEJ) repair > LIG4-XRCC4 ligase complex
